Protein biosynthesis > organelle machinery > mitochondrial ribosome biogenesis > small ribosomal subunit proteome > component mS83
Manihot esculenta, MapMan bin assignment (MapMan store resource 540)

Identifier: 17.6.1.3.33
Parent bin: Protein biosynthesis > organelle machinery > mitochondrial ribosome biogenesis > small ribosomal subunit proteome

Genes assigned to this bin (1):
- LOC110600773 (uncharacterized LOC110600773)
